Tricarboxylic acid cycle in Paenilisteria riparia FSL S10-1204

Class: Carbohydrate metabolism. Proteins placed by automatic annotation (unreviewed entries).

Sub-pathway: (S)-malate from fumarate
Step 1 of 1: fumarate hydratase (EC 4.2.1.2). Genes: fumC (PRIP_16042, W7D0F3)
  (S)-malate = fumarate + H2O [RHEA:12460]

Sub-pathway: isocitrate from oxaloacetate
Step 1 of 2: citrate synthase (unknown stereospecificity) (EC 2.3.3.16); citrate (Si)-synthase (EC 2.3.3.1). Genes: PRIP_11029 (W7D4G8)
  oxaloacetate + acetyl-CoA + H2O = citrate + CoA + H(+) [RHEA:16845]
Step 2 of 2: aconitate hydratase (EC 4.2.1.3). Genes: PRIP_02698 (W7DAT1)
  citrate = D-threo-isocitrate [RHEA:10336]
